DNA replication in Talaromyces rugulosus

Class: Genetic information processing. Proteins placed by automatic annotation (unreviewed entries).

Member: ribonucleoside-diphosphate reductase (EC 1.17.4.1). Genes: TRUGW13939_03481 (A0A7H8QQY8)
  a 2'-deoxyribonucleoside 5'-diphosphate + [thioredoxin]-disulfide + H2O = a ribonucleoside 5'-diphosphate + [thioredoxin]-dithiol [RHEA:23252]
